Phenylalanine, tyrosine and tryptophan biosynthesis - Aptenodytes forsteri (emperor penguin)
KEGG pathway afor00400
Organism: Aptenodytes forsteri (emperor penguin) (Eukaryotes > Animals > Birds > other Neoaves)
The steps and any description are KEGG's general ones. This genome's genes are matched to them by orthology.
Only part of this genome's gene assignments is listed here.
Class: Metabolism > Amino acid metabolism

Reactions:
* Phenylpyruvate <=> L-Phenylalanine. L-Phenylalanine + 2-Oxoglutarate <=> Phenylpyruvate + L-Glutamate (R00694, EC 2.6.1.1, 2.6.1.5). Catalysed by tyrosine aminotransferase: TAT (103907281); aspartate aminotransferase, cytoplasmic: GOT1 (103897858); aspartate aminotransferase, mitochondrial: GOT2 (103908408).
* 3-(4-Hydroxyphenyl)pyruvate <=> L-Tyrosine. L-Tyrosine + 2-Oxoglutarate <=> 3-(4-Hydroxyphenyl)pyruvate + L-Glutamate (R00734, EC 2.6.1.1, 2.6.1.5). Catalysed by tyrosine aminotransferase: TAT; aspartate aminotransferase, cytoplasmic: GOT1; aspartate aminotransferase, mitochondrial: GOT2.
* L-Phenylalanine => Phenylpyruvate. L-Phenylalanine + H2O + Oxygen <=> Phenylpyruvate + Ammonia + Hydrogen peroxide (R00689, EC 1.4.3.2). Catalysed by L-amino-acid oxidase: IL4I1 (103898527).
* L-Phenylalanine => L-Tyrosine. Tetrahydrobiopterin + L-Phenylalanine + Oxygen <=> Dihydrobiopterin + L-Tyrosine + H2O (R01795, EC 1.14.16.1). Catalysed by phenylalanine-4-hydroxylase: PAH (103906466).
* L-Tyrosine => 3-(4-Hydroxyphenyl)pyruvate. L-Tyrosine + H2O + Oxygen <=> 3-(4-Hydroxyphenyl)pyruvate + Ammonia + Hydrogen peroxide (R00729, EC 1.4.3.2). Catalysed by L-amino-acid oxidase: IL4I1.
